One subsystem of Gut microbiome atlas model msp_1389, a genome-scale metabolic model of unclassified Anaeroplasmataceae (metagenomic species pangenome msp_1389): 3 reactions.
The model file names no subsystems; reactions are grouped by the subsystem or pathway that their identifiers have in BiGG, VMH, KEGG or MetaCyc, so a group may be only a fragment of its pathway.

- H2O + LacCer → beta D-Galactose + Glucocerebroside in the cytosol. beta-D-Galactosyl-1,4-beta-D-glucosylceramide galactohydrolase (EC 3.2.1.23), no gene assigned.
- H2O + Glucocerebroside → D-Glucose + Ceramide in the cytosol. D-Glucosyl-N-acylsphingosine glucohydrolase (EC 3.2.1.45), no gene assigned.
- H2O + LacCer → Galactose + Glucocerebroside in the cytosol. beta-D-Galactosyl-1,4-beta-D-glucosylceramide galactohydrolase (EC 3.2.1.23), no gene assigned.

Subsystem: Sphingolipid metabolism